Valine, leucine and isoleucine degradation in Catenibacterium sp. CAG:290 (metagenomic species pangenome msp_0281)
Subsystem of Gut microbiome atlas model msp_0281, a genome-scale metabolic model of Catenibacterium sp. CAG:290 (metagenomic species pangenome msp_0281). It holds 6 reactions.
The model file names no subsystems; reactions are grouped by the subsystem or pathway that their identifiers have in BiGG, VMH, KEGG or MetaCyc, so a group may be only a fragment of its pathway.

- 2-Oxoglutarate + L-Leucine ⇌ L-Glutamate + 4MOP in the cytosol. L-Leucine:2-oxoglutarate aminotransferase (EC 2.6.1.42, 2.6.1.6, 2.6.1.67), no gene assigned.
- 2-Oxoglutarate + L-Valine ⇌ L-Glutamate + 3-Methyl-2-oxobutanoate in the cytosol. L-Valine:2-oxoglutarate aminotransferase (EC 2.6.1.42, 2.6.1.6), no gene assigned.
- 2-Oxoglutarate + L-Isoleucine ⇌ L-Glutamate + 3MOP in the cytosol. L-Isoleucine:2-oxoglutarate aminotransferase (EC 2.6.1.42), no gene assigned.
- HMG-CoA ⇌ H2O + 3-Methylglutaconyl-CoA in the cytosol. (S)-3-Hydroxy-3-methylglutaryl-CoA hydro-lyase (EC 4.2.1.18), no gene assigned.
- H2O + NAD + 3-Oxo-2-methylpropanoate → NADH + 2 H+ + Methylmalonate in the cytosol. (S)-Methylmalonate semialdehyde:NAD+ oxidoreductase (EC 1.2.1.3), no gene assigned.
- FADH2 + Dimethylacryloyl-CoA → FAD + Isovaleryl-CoA in the cytosol. 3-Methylbutanoyl-CoA:(acceptor) 2,3-oxidoreductase (EC 1.3.99.3, 1.3.99.10), no gene assigned.